Arginine and proline metabolism in Flavobacterium branchiophilum FL 15
Subsystem of EMBL GEMs Flavobacterium branchiophilum FL 15, a genome-scale metabolic model of Flavobacterium branchiophilum FL 15. It holds 26 reactions and 21 genes.
The model file names no subsystems; reactions are grouped by the subsystem or pathway that their identifiers have in BiGG, VMH, KEGG or MetaCyc, so a group may be only a fragment of its pathway.

reaction | equation | compartment | EC | gene rule | PMID
ACODA: Acetylornithine deacetylase | N2-Acetyl-L-ornithine + H2O => Acetate + Ornithine | cytosol | 3.5.1.16 | - | -
OCBT: Ornithine carbamoyltransferase | Carbamoyl phosphate + Ornithine <=> L-Citrulline + H+ + Phosphate | cytosol | 2.1.3.3 | WP_014084562.1 | -
ARGSS: Argininosuccinate synthase | L-Aspartate + ATP + L-Citrulline => AMP + N(omega)-(L-Arginino)succinate + H+ + Diphosphate | cytosol | 6.3.4.5 | WP_014084557.1 or WP_014084565.1 | -
ARGSL: Argininosuccinate lyase | N(omega)-(L-Arginino)succinate <=> L-Arginine + Fumarate | cytosol | 4.3.2.1 | WP_014084565.1 | -
ARGDC: Arginine decarboxylase | L-Arginine + H+ => Agmatine + CO2 | cytosol | 4.1.1.19 | WP_014084134.1 | -
AGMT: Agmatinase | Agmatine + H2O => Putrescine + Urea | cytosol | 3.5.3.11 | WP_014084442.1 or WP_014085077.1 or WP_014085147.1 | -
PTRCTA: Putrescine Transaminase | 2-Oxoglutarate + Putrescine => 4-Aminobutanal + L-Glutamate | cytosol | 2.6.1.82 | WP_014083494.1 | -
ABUTD: Aminobutyraldehyde dehydrogenase | 4-Aminobutanal + H2O + Nicotinamide adenine dinucleotide => 4-Aminobutanoate + 2 H+ + Nicotinamide adenine dinucleotide - reduced | cytosol | 1.2.1.3 | WP_014084070.1 | -
ABTA: 4-aminobutyrate transaminase | 4-Aminobutanoate + 2-Oxoglutarate => L-Glutamate + Succinic semialdehyde | cytosol | 2.6.1.19 | - | -
ACGS: N-acetylglutamate synthase | Acetyl-CoA + L-Glutamate => N-Acetyl-L-glutamate + Coenzyme A + H+ | cytosol | 2.3.1.1 | WP_014083106.1 | -
ACGK: Acetylglutamate kinase | N-Acetyl-L-glutamate + ATP => N-Acetyl-L-glutamyl 5-phosphate + ADP | cytosol | 2.7.2.8 | WP_014084563.1 | -
AGPR: N-acetyl-g-glutamyl-phosphate reductase | N-Acetyl-L-glutamate 5-semialdehyde + Nicotinamide adenine dinucleotide phosphate + Phosphate <=> N-Acetyl-L-glutamyl 5-phosphate + H+ + Nicotinamide adenine dinucleotide phosphate - reduced | cytosol | 1.2.1.38 | WP_014084558.1 | -
ACOTA: Acetylornithine transaminase | N2-Acetyl-L-ornithine + 2-Oxoglutarate <=> N-Acetyl-L-glutamate 5-semialdehyde + L-Glutamate | cytosol | 2.6.1.11 | WP_014083494.1 or WP_014084559.1 | -
GLU5K: Glutamate 5-kinase | ATP + L-Glutamate => ADP + L-Glutamate 5-phosphate | cytosol | 2.7.2.11 | WP_014084561.1 | -
G5SD: Glutamate-5-semialdehyde dehydrogenase | L-Glutamate 5-phosphate + H+ + Nicotinamide adenine dinucleotide phosphate - reduced => L-Glutamate 5-semialdehyde + Nicotinamide adenine dinucleotide phosphate + Phosphate | cytosol | 1.2.1.41 | WP_014084560.1 | -
G5SADs: L-glutamate 5-semialdehyde dehydratase (spontaneous) | L-Glutamate 5-semialdehyde => 1-Pyrroline-5-carboxylate + H+ + H2O | cytosol | - | none (spontaneous) | -
P5CD: 1-pyrroline-5-carboxylate dehydrogenase | 1-Pyrroline-5-carboxylate + 2 H2O + Nicotinamide adenine dinucleotide => L-Glutamate + H+ + Nicotinamide adenine dinucleotide - reduced | cytosol | 1.5.1.12 | WP_014083152.1 | -
P5CR: Pyrroline-5-carboxylate reductase | 1-Pyrroline-5-carboxylate + 2 H+ + Nicotinamide adenine dinucleotide phosphate - reduced => Nicotinamide adenine dinucleotide phosphate + L-Proline | cytosol | 1.5.1.2 | WP_014085449.1 | -
P5CRx: Pyrroline-5-carboxylate reductase(nadh) | 1-Pyrroline-5-carboxylate + 2 H+ + Nicotinamide adenine dinucleotide - reduced => Nicotinamide adenine dinucleotide + L-Proline | cytosol | 1.5.99.8 | WP_014085449.1 | -
SSALx: Succinate-semialdehyde dehydrogenase (NAD) | H2O + Nicotinamide adenine dinucleotide + Succinic semialdehyde => 2 H+ + Nicotinamide adenine dinucleotide - reduced + Succinate | cytosol | 1.2.1.24 | WP_014083627.1 | -
SSALy: Succinate-semialdehyde dehydrogenase (NADP) | H2O + Nicotinamide adenine dinucleotide phosphate + Succinic semialdehyde => 2 H+ + Nicotinamide adenine dinucleotide phosphate - reduced + Succinate | cytosol | 1.2.1.79 | WP_014083627.1 | -
SPMS: Spermidine synthase | S-Adenosylmethioninamine + Putrescine => 5-Methylthioadenosine + H+ + Spermidine | cytosol | 2.5.1.16 | WP_014083124.1 | -
MTAN: Methylthioadenosine nucleosidase | 5-Methylthioadenosine + H2O => 5-Methylthio-D-ribose + Adenine | cytosol | 3.2.2.9 | - | -
ORNTA: Ornithine transaminase | 2-Oxoglutarate + Ornithine => L-Glutamate + L-Glutamate 5-semialdehyde | cytosol | 2.6.1.13 | WP_014083494.1 or WP_014084559.1 | -
ADMDC: Adenosylmethionine decarboxylase | S-Adenosyl-L-methionine + H+ => S-Adenosylmethioninamine + CO2 | cytosol | 4.1.1.50 | - | -
CBPS: Carbamoyl-phosphate synthase (glutamine-hydrolysing) | 2 ATP + L-Glutamine + H2O + Bicarbonate => 2 ADP + Carbamoyl phosphate + L-Glutamate + 2 H+ + Phosphate | cytosol | 6.3.5.5 | WP_014083430.1 or WP_014084999.1 or (WP_014083430.1 and WP_014084999.1) | -

Genes: WP_014084070.1, WP_014084563.1, WP_014083106.1, WP_014083494.1, WP_014084559.1, WP_014084442.1, WP_014085077.1, WP_014085147.1, WP_014084558.1, WP_014084134.1, WP_014084565.1, WP_014084557.1, WP_014083430.1, WP_014084999.1, WP_014084560.1, WP_014084561.1, WP_014084562.1, WP_014083152.1, WP_014085449.1, WP_014083124.1, WP_014083627.1